A KEGG organism pathway
Organism: Paracoccus stylophorae (Prokaryotes > Bacteria > Alphaproteobacteria > Paracoccus)
Projected from a reference pathway through KEGG orthologs, so not all of it need apply to this organism.

Reaction sequence 1
(1) L-Histidine => Urocanate. L-Histidine <=> Urocanate + Ammonia (R01168, EC 4.3.1.3). Catalysed by histidine ammonia-lyase: hutH (JHW45_00140).
(2) Urocanate => 4-Imidazolone-5-propanoate. 4-Imidazolone-5-propanoate <=> Urocanate + H2O (R02914, EC 4.2.1.49). Catalysed by urocanate hydratase: JHW45_00130.
(3) 4-Imidazolone-5-propanoate => N-Formimino-L-glutamate. 4-Imidazolone-5-propanoate + H2O <=> N-Formimino-L-glutamate (R02288, EC 3.5.2.7). Catalysed by imidazolonepropionase: JHW45_00145.
(4) N-Formimino-L-glutamate => N-Formyl-L-glutamate. N-Formimino-L-glutamate + H2O <=> N-Formyl-L-glutamate + Ammonia (R02286, EC 3.5.3.13). Catalysed by formimidoylglutamate deiminase: JHW45_00150.
(5) N-Formyl-L-glutamate => L-Glutamate. N-Formyl-L-glutamate + H2O <=> Formate + L-Glutamate (R00525, EC 3.5.1.68). Catalysed by N-formylglutamate deformylase: hutG (JHW45_00135).

Reaction sequence 2 (genes listed for only part of it)
(1) 5-Phospho-alpha-D-ribose 1-diphosphate <=> 1-(5-Phospho-D-ribosyl)-ATP. 1-(5-Phospho-D-ribosyl)-ATP + Diphosphate <=> ATP + 5-Phospho-alpha-D-ribose 1-diphosphate (R01071, EC 2.4.2.17). Catalysed by ATP phosphoribosyltransferase: JHW45_10585; ATP phosphoribosyltransferase regulatory subunit: JHW45_10580.
(2) 1-(5-Phospho-D-ribosyl)-ATP => Phosphoribosyl-AMP. 1-(5-Phospho-D-ribosyl)-ATP + H2O <=> Phosphoribosyl-AMP + Diphosphate (R04035, EC 3.6.1.31). Catalysed by phosphoribosyl-ATP pyrophosphohydrolase: JHW45_09965.
(3) Phosphoribosyl-AMP => 5-(5-Phospho-D-ribosylaminoformimino)-1-(5-phosphoribosyl)-imidazole-4-carboxamide. Phosphoribosyl-AMP + H2O <=> 5-(5-Phospho-D-ribosylaminoformimino)-1-(5-phosphoribosyl)-imidazole-4-carboxamide (R04037, EC 3.5.4.19). Catalysed by phosphoribosyl-AMP cyclohydrolase: hisI (JHW45_05820).
(4) 5-(5-Phospho-D-ribosylaminoformimino)-1-(5-phosphoribosyl)-imidazole-4-carboxamide <=> N-(5'-Phospho-D-1'-ribulosylformimino)-5-amino-1-(5''-phospho-D-ribosyl)-4-imidazolecarboxamide (R04640, EC 5.3.1.16). Catalysed by phosphoribosylformimino-5-aminoimidazole carboxamide ribotide isomerase: hisA (JHW45_09950).
(5) N-(5'-Phospho-D-1'-ribulosylformimino)-5-amino-1-(5''-phospho-D-ribosyl)-4-imidazolecarboxamide => D-erythro-1-(Imidazol-4-yl)glycerol 3-phosphate. N-(5'-Phospho-D-1'-ribulosylformimino)-5-amino-1-(5''-phospho-D-ribosyl)-4-imidazolecarboxamide + L-Glutamine <=> D-erythro-1-(Imidazol-4-yl)glycerol 3-phosphate + 1-(5'-Phosphoribosyl)-5-amino-4-imidazolecarboxamide + L-Glutamate (R04558, EC 4.3.2.10). Catalysed by imidazole glycerol-phosphate synthase subunit HisF: hisF (JHW45_09960); imidazole glycerol-phosphate synthase subunit HisH: hisH (JHW45_10280).
(6) D-erythro-1-(Imidazol-4-yl)glycerol 3-phosphate => 3-(Imidazol-4-yl)-2-oxopropyl phosphate. D-erythro-1-(Imidazol-4-yl)glycerol 3-phosphate <=> 3-(Imidazol-4-yl)-2-oxopropyl phosphate + H2O (R03457, EC 4.2.1.19). Catalysed by imidazoleglycerol-phosphate dehydratase: hisB (JHW45_10275).
(7) 3-(Imidazol-4-yl)-2-oxopropyl phosphate <=> L-Histidinol phosphate. L-Histidinol phosphate + 2-Oxoglutarate <=> 3-(Imidazol-4-yl)-2-oxopropyl phosphate + L-Glutamate (R03243, EC 2.6.1.9). Catalysed by histidinol-phosphate aminotransferase: JHW45_07890, JHW45_16245.
(8) L-Histidinol phosphate => L-Histidinol. Reaction R03013. No gene is listed for this step.
(9) L-Histidinol => L-Histidinal. L-Histidinol + NAD+ <=> L-Histidinal + NADH + H+ (R03012, EC 1.1.1.23). Catalysed by histidinol dehydrogenase: hisD (JHW45_10640).
(10) L-Histidinal => L-Histidine. L-Histidinal + H2O + NAD+ <=> L-Histidine + NADH + H+ (R01163, EC 1.1.1.23). Catalysed by histidinol dehydrogenase: hisD.

Further reactions
* Imidazole-4-acetaldehyde => Imidazole-4-acetate. Imidazole-4-acetaldehyde + NAD+ + H2O <=> Imidazole-4-acetate + NADH + H+ (R04065, EC 1.2.1.3). Catalysed by aldehyde dehydrogenase (NAD+): JHW45_10330, JHW45_13320, JHW45_14415.
* N-Methylhistamine => Methylimidazole acetaldehyde. N-Methylhistamine + H2O + Oxygen <=> Methylimidazole acetaldehyde + Ammonia + Hydrogen peroxide (R04674, EC 1.4.3.4). Catalysed by monoamine oxidase: JHW45_14850.

This pathway is Histidine metabolism - Paracoccus stylophorae.
KEGG pathway pstl00340
Class: Metabolism > Amino acid metabolism

Modules complete in this genome
* Histidine degradation, histidine => N-formiminoglutamate => glutamate (M00045)
